IMP biosynthesis via de novo pathway in Simiduia aestuariiviva

Class: Purine metabolism. Proteins placed by automatic annotation (unreviewed entries).

Sub-pathway: IMP from 5-formamido-1-(5-phospho-D-ribosyl)imidazole-4-carboxamide
Step 1 of 1: IMP cyclohydrolase (EC 3.5.4.10); phosphoribosylaminoimidazolecarboxamide formyltransferase (EC 2.1.2.3). Genes: purH (FHS30_000466, A0A839UL20)
  IMP + H2O = 5-formamido-1-(5-phospho-D-ribosyl)imidazole-4-carboxamide [RHEA:18445]
  (6R)-10-formyltetrahydrofolate + 5-amino-1-(5-phospho-beta-D-ribosyl)imidazole-4-carboxamide = 5-formamido-1-(5-phospho-D-ribosyl)imidazole-4-carboxamide + (6S)-5,6,7,8-tetrahydrofolate [RHEA:22192]

Sub-pathway: N(1)-(5-phospho-D-ribosyl)glycinamide from 5-phospho-alpha-D-ribose 1-diphosphate
Step 1 of 2: amidophosphoribosyltransferase (EC 2.4.2.14). Genes: purF (FHS30_001278, A0A839UJ25)
  5-phospho-beta-D-ribosylamine + L-glutamate + diphosphate = 5-phospho-alpha-D-ribose 1-diphosphate + L-glutamine + H2O [RHEA:14905]
Step 2 of 2: phosphoribosylamine--glycine ligase (EC 6.3.4.13). Genes: purD (FHS30_000465, A0A839UL35)
  5-phospho-beta-D-ribosylamine + glycine + ATP = N(1)-(5-phospho-beta-D-ribosyl)glycinamide + ADP + phosphate + H(+) [RHEA:17453]

Sub-pathway: N(2)-formyl-N(1)-(5-phospho-D-ribosyl)glycinamide from N(1)-(5-phospho-D-ribosyl)glycinamide (10-formyl THF route)
Step 1 of 1: phosphoribosylglycinamide formyltransferase 1 (EC 2.1.2.2). Genes: purN (FHS30_002163, A0A839UUB8)
  N(1)-(5-phospho-beta-D-ribosyl)glycinamide + (6R)-10-formyltetrahydrofolate = N(2)-formyl-N(1)-(5-phospho-beta-D-ribosyl)glycinamide + (6S)-5,6,7,8-tetrahydrofolate + H(+) [RHEA:15053]

Sub-pathway: 5-amino-1-(5-phospho-D-ribosyl)imidazole from N(2)-formyl-N(1)-(5-phospho-D-ribosyl)glycinamide
Step 1 of 2: phosphoribosylformylglycinamidine synthase (EC 6.3.5.3). Genes: purL (FHS30_001407, A0A839UKR1)
  N(2)-formyl-N(1)-(5-phospho-beta-D-ribosyl)glycinamide + L-glutamine + ATP + H2O = 2-formamido-N(1)-(5-O-phospho-beta-D-ribosyl)acetamidine + L-glutamate + ADP + phosphate + H(+) [RHEA:17129]
Step 2 of 2: phosphoribosylformylglycinamidine cyclo-ligase (EC 6.3.3.1). Genes: purM (FHS30_002162, A0A839ULB3)
  2-formamido-N(1)-(5-O-phospho-beta-D-ribosyl)acetamidine + ATP = 5-amino-1-(5-phospho-beta-D-ribosyl)imidazole + ADP + phosphate + H(+) [RHEA:23032]

Sub-pathway: 5-amino-1-(5-phospho-D-ribosyl)imidazole-4-carboxylate from 5-amino-1-(5-phospho-D-ribosyl)imidazole (N5-CAIR route)
Step 1 of 2: 5-(carboxyamino)imidazole ribonucleotide synthase (EC 6.3.4.18). Genes: purK (FHS30_000214, A0A839UN85)
  5-amino-1-(5-phospho-beta-D-ribosyl)imidazole + hydrogencarbonate + ATP = 5-carboxyamino-1-(5-phospho-D-ribosyl)imidazole + ADP + phosphate + 2 H(+) [RHEA:19317]
Step 2 of 2: 5-(carboxyamino)imidazole ribonucleotide mutase (EC 5.4.99.18). Genes: purE (FHS30_000215, A0A839UKB8)
  5-carboxyamino-1-(5-phospho-D-ribosyl)imidazole + H(+) = 5-amino-1-(5-phospho-D-ribosyl)imidazole-4-carboxylate [RHEA:13193]

Sub-pathway: 5-amino-1-(5-phospho-D-ribosyl)imidazole-4-carboxamide from 5-amino-1-(5-phospho-D-ribosyl)imidazole-4-carboxylate
Step 1 of 2: phosphoribosylaminoimidazolesuccinocarboxamide synthase (EC 6.3.2.6). Genes: purC (FHS30_000594, A0A839UPE2)
  5-amino-1-(5-phospho-D-ribosyl)imidazole-4-carboxylate + L-aspartate + ATP = (2S)-2-[5-amino-1-(5-phospho-beta-D-ribosyl)imidazole-4-carboxamido]succinate + ADP + phosphate + 2 H(+) [RHEA:22628]
Step 2 of 2: adenylosuccinate lyase (EC 4.3.2.2). Genes: FHS30_001485 (A0A839UNH9)
  N(6)-(1,2-dicarboxyethyl)-AMP = fumarate + AMP [RHEA:16853]
  (2S)-2-[5-amino-1-(5-phospho-beta-D-ribosyl)imidazole-4-carboxamido]succinate = 5-amino-1-(5-phospho-beta-D-ribosyl)imidazole-4-carboxamide + fumarate [RHEA:23920]

Sub-pathway: formate from 10-formyl-5,6,7,8-tetrahydrofolate
Step 1 of 1: formyltetrahydrofolate deformylase (EC 3.5.1.10). Genes: purU (FHS30_002024, A0A839USC4)
  (6R)-10-formyltetrahydrofolate + H2O = (6S)-5,6,7,8-tetrahydrofolate + formate + H(+) [RHEA:19833]
